Organism: Hipposideros armiger. Proteins placed by automatic annotation (unreviewed entries).

Sub-pathway: glutaryl-CoA from L-lysine
Step 1 of 6: saccharopine dehydrogenase (NAD(+), L-glutamate-forming) (EC 1.5.1.9); saccharopine dehydrogenase (NADP(+), L-lysine-forming) (EC 1.5.1.8). Genes: AASS (A0A8B7PU53)
  L-saccharopine + NAD(+) + H2O = (S)-2-amino-6-oxohexanoate + L-glutamate + NADH + H(+) [RHEA:24520]
  L-saccharopine + NADP(+) + H2O = L-lysine + 2-oxoglutarate + NADPH + H(+) [RHEA:19373]
Step 6 of 6: dihydrolipoyllysine-residue succinyltransferase (EC 2.3.1.61). Genes: DLST (A0A8B7R5N9)
  N(6)-[(R)-dihydrolipoyl]-L-lysyl-[protein] + succinyl-CoA = N(6)-[(R)-S(8)-succinyldihydrolipoyl]-L-lysyl-[protein] + CoA [RHEA:15213]

Pathway: L-lysine degradation via saccharopine pathway (amino-acid degradation) in Hipposideros armiger.
